Adenosylcobalamin biosynthesis in Kitasatospora setae KM-6054

Class: Cofactor biosynthesis. Proteins placed by automatic annotation (unreviewed entries).

Sub-pathway: cob(II)yrinate a,c-diamide from precorrin-2 (aerobic route)
Step 9 of 10: hydrogenobyrinic acid a,c-diamide synthase (glutamine-hydrolyzing) (EC 6.3.5.9). Genes: cobB (KSE_56380, E4N083)
  hydrogenobyrinate + 2 L-glutamine + 2 ATP + 2 H2O = hydrogenobyrinate a,c-diamide + 2 L-glutamate + 2 ADP + 2 phosphate + 2 H(+) [RHEA:12544]

Sub-pathway: cob(II)yrinate a,c-diamide from sirohydrochlorin (anaerobic route)
Step 6 of 10: cobalt-precorrin-5B (C(1))-methyltransferase (EC 2.1.1.195). Genes: cbiD (KSE_64850, E4N261)
  Co-precorrin-5B + S-adenosyl-L-methionine = Co-precorrin-6A + S-adenosyl-L-homocysteine [RHEA:26285]

Sub-pathway: adenosylcobalamin from cob(II)yrinate a,c-diamide
Step 2 of 7: corrinoid adenosyltransferase (EC 2.5.1.17). Genes: KSE_50220 (E4NH20)
  2 cob(II)alamin + reduced [electron-transfer flavoprotein] + 2 ATP = 2 adenosylcob(III)alamin + 2 triphosphate + oxidized [electron-transfer flavoprotein] + 3 H(+) [RHEA:28671]
  2 cob(II)yrinate a,c diamide + reduced [electron-transfer flavoprotein] + 2 ATP = 2 adenosylcob(III)yrinate a,c-diamide + 2 triphosphate + oxidized [electron-transfer flavoprotein] + 3 H(+) [RHEA:11528]
Step 5 of 7: adenosylcobinamide-phosphate guanylyltransferase (EC 2.7.7.62); adenosylcobinamide kinase (EC 2.7.1.156). Genes: cobU (KSE_22120, E4NA03)
  adenosylcob(III)inamide phosphate + GTP + H(+) = adenosylcob(III)inamide-GDP + diphosphate [RHEA:22712]
  adenosylcob(III)inamide + GTP = adenosylcob(III)inamide phosphate + GDP + H(+) [RHEA:15765]
  adenosylcob(III)inamide + ATP = adenosylcob(III)inamide phosphate + ADP + H(+) [RHEA:15769]
Step 7 of 7: adenosylcobinamide-GDP ribazoletransferase (EC 2.7.8.26). Genes: cobS (KSE_22140, E4NA05)
  alpha-ribazole 5'-phosphate + adenosylcob(III)inamide-GDP = adenosylcob(III)alamin 5'-phosphate + GMP + H(+) [RHEA:23560]
  alpha-ribazole + adenosylcob(III)inamide-GDP = adenosylcob(III)alamin + GMP + H(+) [RHEA:16049]

Not placed at a step:
Other members. Genes: cobQ (KSE_56410, E4N086), cobD (KSE_56420, E4N087), cobH (KSE_64820, E4N258), cobIJ (KSE_64830, E4N259), cobK (KSE_64840, E4N260), cobM (KSE_64940, E4N270), cobL1 (KSE_64950, E4N271), cobL2 (KSE_14780, E4N7X4)
